Organism: Zea mays
Source: MapMan bin assignment (MapMan store resource 537)

Subgroup 1 (3):
LOC732769, LOC100284960, LOC103650680

LRR-X families (24):
- LOC100272954 (uncharacterized LOC100272954)
- LOC100280191 (uncharacterized LOC100280191)
- LOC100281404 (BRASSINOSTEROID INSENSITIVE 1-associated receptor kinase 1)
- LOC100285625 (uncharacterized LOC100285625)
- LOC100304354 (uncharacterized LOC100304354)
- LOC103626523 (phytosulfokine receptor 1)
- LOC103626634 (tyrosine-sulfated glycopeptide receptor 1)
- LOC103626861 (leucine-rich repeat receptor protein kinase MSP1)
- LOC103627437 (phytosulfokine receptor 1)
- LOC103632518 (brassinosteroid LRR receptor kinase BRL1)
- LOC103633392 (probable LRR receptor-like serine/threonine-protein kinase At1g74360)
- LOC103636232 (brassinosteroid LRR receptor kinase)
- LOC103637953 (brassinosteroid LRR receptor kinase BRL2)
- LOC103640855 (LRR receptor-like serine/threonine-protein kinase GSO2)
- LOC103641783 (inactive LRR receptor-like serine/threonine-protein kinase BIR2)
- LOC103642983 (brassinosteroid LRR receptor kinase BRI1)
- LOC103646296 (probable inactive receptor kinase At1g27190)
- LOC103650852 (leucine-rich repeat receptor protein kinase MSP1)
- LOC103653350 (brassinosteroid LRR receptor kinase BRL3)
- LOC109945626 (leucine-rich repeat receptor protein kinase EMS1)
- LOC118477033 (tyrosine-sulfated glycopeptide receptor 1)
- Zm00001d014557
- Zm00001d018635
- Zm00001d036534

Subgroup 3 (32):
- LOC100272700 (putative leucine-rich repeat receptor-like protein kinase family protein)
- LOC103635022 (receptor-like protein kinase HSL1)
- LOC100384637 (uncharacterized LOC100384637)
- LOC100274113 (uncharacterized LOC100274113)
- LOC100382055 (uncharacterized LOC100382055)
- LOC103632917 (LRR receptor-like serine/threonine-protein kinase)
- LOC103652818 (receptor-like protein kinase HSL1)
- LOC100281730 (uncharacterized LOC100281730)
- LOC100383797 (uncharacterized LOC100383797)
- LOC112136070 (uncharacterized LOC112136070)
- Zm00001d020101
- LOC103654469 (LRR receptor-like serine/threonine-protein kinase)
- LOC103650929 (receptor protein-tyrosine kinase CEPR2)
- LOC103626517 (MDIS1-interacting receptor like kinase 1)
- LOC100381406 (putative leucine-rich repeat receptor-like protein kinase family protein)
- LOC103631713 (MDIS1-interacting receptor like kinase 1)
- LOC109940759 (leucine-rich repeat receptor-like serine/threonine-protein kinase At1g17230)
- Zm00001d041236
- LOC109939609 (leucine-rich repeat receptor-like serine/threonine-protein kinase BAM1)
- LOC103639559 (MDIS1-interacting receptor like kinase 1)
- LOC103650299 (receptor protein-tyrosine kinase CEPR1)
- LOC103644083 (leucine-rich repeat receptor-like serine/threonine-protein kinase BAM1)
- LOC103652819 (leucine-rich repeat receptor-like serine/threonine-protein kinase BAM1)
- LOC103641486 (LRR receptor-like serine/threonine-protein kinase RCH1)
- LOC100279517 (LRR receptor-like serine/threonine-protein kinase GSO1)
- LOC103626458 (leucine-rich repeat receptor-like kinase protein THICK TASSEL DWARF1)
- LOC103634865 (LRR receptor-like serine/threonine-protein kinase)
- LOC103640923 (receptor protein-tyrosine kinase CEPR1)
- LOC103643254 (receptor-like protein kinase)
- LOC103647524 (LRR receptor-like serine/threonine-protein kinase)
- LOC100279272 (uncharacterized LOC100279272)
- LOC103630103 (LRR receptor-like serine/threonine-protein kinase)

Subgroup 4 (23):
LOC100216871, LOC100217020, LOC100272957, LOC100279719, LOC100382014, LOC103626181, LOC103631298, LOC103632778, LOC103636198, LOC103639550, LOC103639735, LOC103639736, LOC103640562, LOC103640836, LOC103643479, LOC103645931, LOC103646585, LOC103650269, LOC103651670, LOC103653773, LOC109946042, Zm00001d011643, Zm00001d023470

LRR-XIII families (7):
LOC100279811 LOC100191853 LOC100285250 LOC100280440 LOC100193598 LOC100383941 LOC100280666

Subgroup 6 (3):
LOC606465, LOC100501230, LOC100384510

Subgroup 7 (10):
LOC103638577, LOC103627070, LOC103625875, LOC103636666, LOC103631887, LOC100382682, LOC103630640, Zm00001d053424, LOC103629817, LOC103633402

Subgroup 8 (17):
- LOC100136884 (uncharacterized LOC100136884)
- LOC100193715 (Putative receptor-like protein kinase family protein)
- LOC100274007 (Receptor-like protein kinase FERONIA)
- LOC100304400 (uncharacterized LOC100304400)
- LOC100383535 (uncharacterized LOC100383535)
- LOC100383773 (uncharacterized LOC100383773)
- LOC100384323 (uncharacterized LOC100384323)
- LOC103629406 (probable receptor-like protein kinase At2g21480)
- LOC103634478 (receptor-like protein kinase HERK 1)
- LOC103634700 (receptor-like protein kinase ANXUR1)
- LOC103638155 (probable receptor-like protein kinase At2g21480)
- LOC103639167 (receptor-like protein kinase FERONIA)
- LOC103644029 (probable receptor-like protein kinase At5g61350)
- LOC103645888 (receptor-like protein kinase FERONIA)
- LOC103645929 (probable receptor-like protein kinase At1g30570)
- Zm00001d005043
- Zm00001d040269

Subgroup 9 (31):
- LOC100191734 (uncharacterized LOC100191734)
- LOC100216747 (uncharacterized LOC100216747)
- LOC100272959 (uncharacterized LOC100272959)
- LOC100274303 (uncharacterized LOC100274303)
- LOC100279471 (uncharacterized LOC100279471)
- LOC100279706 (uncharacterized LOC100279706)
- LOC100279957 (putative DUF26-domain receptor-like protein kinase family protein)
- LOC100280312 (uncharacterized LOC100280312)
- LOC100280895 (uncharacterized LOC100280895)
- LOC100281435 (protein kinase)
- LOC100286383 (uncharacterized LOC100286383)
- LOC100381909 (uncharacterized LOC100381909)
- LOC100384005 (uncharacterized LOC100384005)
- LOC103629079 (cysteine-rich receptor-like protein kinase 6)
- LOC103629454 (cysteine-rich receptor-like protein kinase 10)
- LOC103629456 (G-type lectin S-receptor-like serine/threonine-protein kinase RKS1)
- LOC103630323 (cysteine-rich receptor-like protein kinase 2)
- LOC103633070 (putative cysteine-rich receptor-like protein kinase 35)
- LOC103633254 (cysteine-rich receptor-like protein kinase 10)
- LOC103633256 (cysteine-rich receptor-like protein kinase 19)
- LOC103636003 (cysteine-rich receptor-like protein kinase 2)
- LOC103636604 (putative cysteine-rich receptor-like protein kinase 35)
- LOC103639802 (L-type lectin-domain containing receptor kinase IX.1)
- LOC103640588 (L-type lectin-domain containing receptor kinase IX.1)
- LOC103644856 (cysteine-rich receptor-like protein kinase 10)
- LOC103647730 (cysteine-rich receptor-like protein kinase 6)
- LOC103647731 (cysteine-rich receptor-like protein kinase 6)
- LOC103649362 (L-type lectin-domain containing receptor kinase IX.1)
- LOC103650178 (G-type lectin S-receptor-like serine/threonine-protein kinase At1g11410)
- LOC103652629 (cysteine-rich receptor-like protein kinase 2)
- Zm00001d021699

Subgroup 10 (8):
LOC100279235, LOC100383859, LOC100273161, LOC100382635, LOC100280175, LOC103636223, LOC103630334, LOC100193562

Subgroup 11 (40):
LOC103630002, LOC109943070, LOC109942346, LOC103644260, LOC103653171, LOC100501941, LOC103629992, LOC100501591, LOC100281724, LOC103641872, LOC103642561, LOC100281599, LOC103648246, LOC100273547, LOC103654507, LOC103647759, LOC100281576, LOC100281445, LOC103643528, LOC103633335, LOC100501776, LOC103632604, LOC103628483, LOC103632181, Zm00001d019334,
LOC103651308, LOC103648309, LOC100383079, LOC103653981, LOC100281556, LOC103646021, LOC100382219, LOC100281082, LOC100383865, LOC103627642, LOC100281513, LOC100382142, LOC100279577, Zm00001d032870, LOC103641871

Subgroup 12 (17):
- LOC103641205 (somatic embryogenesis receptor kinase 2-like)
- LOC100383570 (uncharacterized LOC100383570)
- LOC100382052 (Somatic embryogenesis receptor kinase 2)
- LOC100280233 (putative leucine-rich repeat receptor-like protein kinase family protein)
- LOC100285968 (BRASSINOSTEROID INSENSITIVE 1-associated receptor kinase 1)
- LOC542670 (somatic embryogenesis receptor-like kinase 3)
- LOC103643259 (probable LRR receptor-like serine/threonine-protein kinase At2g23950)
- LOC103635459 (protein NSP-INTERACTING KINASE 3)
- LOC103630178 (probable LRR receptor-like serine/threonine-protein kinase At5g45780)
- LOC100501217 (putative LRR receptor-like serine/threonine-protein kinase)
- LOC103626910 (LRR receptor kinase SERK2)
- LOC100280511 (BRASSINOSTEROID INSENSITIVE 1-associated receptor kinase 1)
- LOC100281584 (BRASSINOSTEROID INSENSITIVE 1-associated receptor kinase 1)
- LOC100272802 (putative leucine-rich repeat receptor-like protein kinase family protein)
- LOC542016 (somatic embryogenesis receptor-like kinase 2)
- LOC100382590 (putative leucine-rich repeat receptor-like protein kinase family protein)
- LOC542015 (somatic embryogenesis receptor-like kinase 1)

Subgroup 13 (8):
- LOC100273535 (Putative WAK receptor-like protein kinase family protein)
- LOC100281606 (uncharacterized LOC100281606)
- LOC100281682 (uncharacterized LOC100281682)
- LOC100381711 (putative WAK receptor-like protein kinase family protein)
- LOC100384436 (uncharacterized LOC100384436)
- LOC103630691 (LEAF RUST 10 DISEASE-RESISTANCE LOCUS RECEPTOR-LIKE PROTEIN KINASE-like 1.2)
- LOC103635294 (LEAF RUST 10 DISEASE-RESISTANCE LOCUS RECEPTOR-LIKE PROTEIN KINASE-like 1.2)
- Zm00001d034495

Subgroup 14 (14):
LOC100281614 LOC100281590 Zm00001d051899 LOC100272952 LOC100279924 Zm00001d018502 LOC100383329 LOC103636958 LOC103651227 LOC103639404 LOC103633076 LOC100281550 LOC100280820 LOC103651630

Subgroup 15 (17):
LOC103629309, LOC103637769, LOC100216621, LOC103636668, LOC103630609, LOC103631403, LOC100279767, LOC100383766, LOC100501789, LOC103629908, LOC100501564, LOC103649503, LOC103651211, LOC100279274, LOC103637381, LOC100280010, LOC100193505

Subgroup 16 (2):
- LOC100281715 (protein kinase)
- LOC103636423 (probable receptor-like protein kinase At1g11050)

G-Lectin families (42):
LOC100191473, LOC100273902, LOC100273967, LOC100279279, LOC100279369, LOC100382315, LOC100501128, LOC100501821, LOC100501883, LOC103627027, LOC103627787, LOC103629219, LOC103630247, LOC103633167, LOC103633277, LOC103634957, LOC103636159, LOC103636410, LOC103636588, LOC103638018, LOC103638367, LOC103638627, LOC103641631, LOC103641637, LOC103641763,
LOC103642745, LOC103643350, LOC103644303, LOC103645886, LOC103645899, LOC103648371, LOC103651136, LOC103651376, LOC103651777, LOC107181290, LOC109939227, LOC109942750, LOC542354, LOC542378, LOC542664, Zm00001d021434, Zm00001d023524

Subgroup 18 (44):
- LOC100191438 (putative WAK family receptor-like protein kinase)
- LOC100191439 (uncharacterized LOC100191439)
- LOC100275609 (uncharacterized LOC100275609)
- LOC100278997 (PTI1-like tyrosine-protein kinase 3)
- LOC100280308 (uncharacterized LOC100280308)
- LOC100280667 (uncharacterized LOC100280667)
- LOC100281047 (uncharacterized LOC100281047)
- LOC100281403 (uncharacterized LOC100281403)
- LOC100281741 (uncharacterized LOC100281741)
- LOC100285958 (uncharacterized LOC100285958)
- LOC100304375 (uncharacterized LOC100304375)
- LOC100382104 (putative WAK-related receptor-like protein kinase family protein)
- LOC100384815 (putative WAK family receptor-like protein kinase)
- LOC103627429 (wall-associated receptor kinase 5)
- LOC103629182 (wall-associated receptor kinase 2)
- LOC103629517 (wall-associated receptor kinase 5)
- LOC103630079 (wall-associated receptor kinase 5)
- LOC103633057 (wall-associated receptor kinase-like 14)
- LOC103635727 (wall-associated receptor kinase 1)
- LOC103640841 (wall-associated receptor kinase 3)
- LOC103641732 (wall-associated receptor kinase 3)
- LOC103641792 (wall-associated receptor kinase 5)
- LOC103641905 (wall-associated receptor kinase 5)
- LOC103643337 (putative wall-associated receptor kinase-like 16)
- LOC103645132 (wall-associated receptor kinase 3)
- LOC103645992 (wall-associated receptor kinase 4)
- LOC103646216 (wall-associated receptor kinase 5)
- LOC103648069 (probable serine/threonine-protein kinase DDB_G0271682)
- LOC103648074 (wall-associated receptor kinase 3)
- LOC103648521 (wall-associated receptor kinase 1)
- LOC103650450 (wall-associated receptor kinase 2)
- LOC103652684 (wall-associated receptor kinase 3)
- LOC103653092 (wall-associated receptor kinase 1)
- LOC103654603 (serine/threonine-protein kinase-like protein At1g28390)
- LOC103654984 (wall-associated receptor kinase 2)
- LOC103655899 (wall-associated receptor kinase 2)
- Zm00001d002979
- Zm00001d003019
- Zm00001d031351
- Zm00001d031366
- Zm00001d031466
- Zm00001d036263
- Zm00001d036999
- Zm00001d050466

Subgroup 19 (8):
- LOC103652899 (serine/threonine-protein kinase-like protein CCR4)
- LOC100382942 (uncharacterized LOC100382942)
- LOC542346 (crinkly 4)
- LOC103646958 (serine/threonine-protein kinase-like protein CCR4)
- LOC103629180 (putative serine/threonine-protein kinase-like protein CCR3)
- LOC103653153 (serine/threonine-protein kinase-like protein CCR4)
- LOC100384671 (uncharacterized LOC100384671)
- LOC103635931 (putative serine/threonine-protein kinase-like protein CCR3)

Subgroup 20 (1):
LOC100384527

Subgroup 21 (2):
LOC100273591, LOC100281418

URK families (4):
- LOC109943989 (stk2)
- LOC100281092 (ATP binding protein)
- LOC103646449 (probable receptor-like protein kinase At1g49730)
- LOC110013313 (uncharacterized LOC110013313)

Subgroup 23 (36):
LOC100191370, LOC100191484, LOC100274364, LOC100279361, LOC100281079, LOC100281413, LOC100285260, LOC100285470, LOC100285980, LOC100304312, LOC100381572, LOC100382395, LOC100382649, LOC100383159, LOC100383466, LOC100383609, LOC100383618, LOC100384085, LOC100384795, LOC100501323, LOC103626677, LOC103630495, LOC103632364, LOC103636059, LOC103637935,
LOC103639191, LOC103639428, LOC103642003, LOC103646119, LOC103646356, LOC103646925, LOC103648322, LOC103649556, LOC103656017, LOC109939192, Zm00001d032244

Subgroup 24 (54):
- LOC100191496 (uncharacterized LOC100191496)
- LOC100191726 (uncharacterized LOC100191726)
- LOC100192758
- LOC100193102 (uncharacterized LOC100193102)
- LOC100194330
- LOC100273467
- LOC100273702
- LOC100273787 (putative ACT-domain containing protein kinase family protein)
- LOC100274496
- LOC100276483
- LOC100278572 (serine/threonine-protein kinase CTR1)
- LOC100279233 (uncharacterized LOC100279233)
- LOC100279762
- LOC100280199 (putative ACT-domain containing protein kinase family protein)
- LOC100281480 (protein kinase)
- LOC100281535 (HT1 protein kinase)
- LOC100281561 (uncharacterized LOC100281561)
- LOC100281808 (ATP binding protein)
- LOC100282546 (uncharacterized LOC100282546)
- LOC100284719 (uncharacterized LOC100284719)
- LOC100284960 (nodulation receptor kinase)
- LOC100285203 (ATP binding protein)
- LOC100285534 (ATP binding protein)
- LOC100285713 (ATP binding protein)
- LOC100286014 (ATP binding protein)
- LOC100286329 (ATP binding protein)
- LOC100304418 (uncharacterized LOC100304418)
- LOC100381560 (uncharacterized LOC100381560)
- LOC100381637
- LOC100381755 (uncharacterized LOC100381755)
- LOC100382036 (uncharacterized LOC100382036)
- LOC100382164 (uncharacterized LOC100382164)
- LOC100382522 (putative ACT-domain containing protein kinase family protein)
- LOC100383049 (uncharacterized LOC100383049)
- LOC100383170
- LOC100501094
- LOC100501590 (putative integrin-linked protein kinase family protein)
- LOC103626542 (serine/threonine-protein kinase STY46)
- LOC103627832
- LOC103627983 (serine/threonine-protein kinase STY13)
- LOC103629333
- LOC103631744 (serine/threonine-protein kinase EDR1)
- LOC103633160 (serine/threonine-protein kinase STY46)
- LOC103637825 (probable serine/threonine-protein kinase SIS8)
- LOC103637988
- LOC103640528 (uncharacterized LOC103640528)
- LOC103643998 (serine/threonine-protein kinase STY13)
- LOC103645957 (serine/threonine-protein kinase CTR1)
- LOC103647466 (serine/threonine-protein kinase STY8)
- LOC103650550 (serine/threonine-protein kinase EDR1)
- LOC103654189 (uncharacterized LOC103654189)
- LOC103654795 (probable serine/threonine-protein kinase SIS8)
- LOC109940182 (serine/threonine/tyrosine-protein kinase HT1)
- LOC542192 (salt-inducible protein kinase)

MLK families (4):
LOC100285626, LOC100384837, LOC103635406, LOC103636079

Subgroup 26 (3):
- LOC100382448 (uncharacterized LOC100382448)
- LOC103630802 (inactive protein kinase SELMODRAFT_444075)
- LOC103636052 (inactive protein kinase SELMODRAFT_444075)

Receptor-like (3):
- LOC100280894 (serine/threonine-protein kinase NAK)
- LOC109940388 (probable serine/threonine-protein kinase PIX7)
- Zm00001d053407

Receptor-like (5):
LOC100285445, LOC100304222, LOC103641821, LOC103654107, Zm00001d042841

Receptor-like (12):
LOC100191852, LOC100273626, LOC100274438, LOC100279300, LOC100280167, LOC100281469, LOC100381573, LOC100501687, LOC103630171, LOC103639390, LOC103651392, LOC732721

Receptor-like (9):
- LOC100191422 (uncharacterized LOC100191422)
- LOC100216690
- LOC100274009
- LOC100280702 (ATP binding protein)
- LOC100285401 (uncharacterized LOC100285401)
- LOC100384022 (uncharacterized LOC100384022)
- LOC103625730
- LOC103642297 (probable receptor-like serine/threonine-protein kinase At5g57670)
- LOC103654588 (probable receptor protein kinase)

RLCK-VII receptor-like families (58):
- LOC100191690
- LOC100191980 (uncharacterized LOC100191980)
- LOC100193907
- LOC100193908
- LOC100216733 (uncharacterized LOC100216733)
- LOC100272518
- LOC100272528
- LOC100272762
- LOC100273437 (uncharacterized LOC100273437)
- LOC100273713
- LOC100273915 (uncharacterized LOC100273915)
- LOC100274061
- LOC100279284 (uncharacterized LOC100279284)
- LOC100279292 (uncharacterized LOC100279292)
- LOC100279298
- LOC100279389 (uncharacterized LOC100279389)
- LOC100279542 (uncharacterized LOC100279542)
- LOC100279949
- LOC100280259
- LOC100280671 (uncharacterized LOC100280671)
- LOC100280731 (serine/threonine-protein kinase Cx32)
- LOC100281277 (serine/threonine-protein kinase NAK)
- LOC100281330 (serine/threonine-protein kinase Cx32)
- LOC100281460 (serine/threonine-protein kinase NAK)
- LOC100281576 (uncharacterized LOC100281576)
- LOC100281809 (uncharacterized LOC100281809)
- LOC100281823 (probable serine/threonine-protein kinase PIX13)
- LOC100283091 (uncharacterized LOC100283091)
- LOC100283338 (serine/threonine-protein kinase NAK)
- LOC100284184 (uncharacterized LOC100284184)
- LOC100285589 (uncharacterized LOC100285589)
- LOC100381452
- LOC100381489
- LOC100382129
- LOC100382475
- LOC100383582 (uncharacterized LOC100383582)
- LOC100501924 (uncharacterized LOC100501924)
- LOC100502297 (root-specific kinase 1)
- LOC100502441
- LOC103626473 (probable serine/threonine-protein kinase PIX13)
- LOC103627200 (serine/threonine-protein kinase PBS1)
- LOC103628886 (serine/threonine-protein kinase)
- LOC103631613 (probable serine/threonine-protein kinase PBL21)
- LOC103631789 (serine/threonine-protein kinase)
- LOC103633417 (serine/threonine-protein kinase)
- LOC103633586 (RINT-like protein pseudogene)
- LOC103634152 (serine/threonine-protein kinase)
- LOC103634484 (probable serine/threonine-protein kinase PBL7)
- LOC103635820 (probable serine/threonine-protein kinase PBL23)
- LOC103636168 (serine/threonine-protein kinase)
- LOC103641980 (uncharacterized LOC103641980)
- LOC103643525 (serine/threonine-protein kinase PCRK1)
- LOC103646124 (probable serine/threonine-protein kinase PBL19)
- LOC103649959 (probable serine/threonine-protein kinase PBL7)
- LOC103650676 (probable serine/threonine-protein kinase PBL25)
- LOC103653854 (probable serine/threonine-protein kinase PBL19)
- LOC109942244 (receptor-like serine/threonine-protein kinase At3g01300)
- Zm00001d019727

RLCK-VIII receptor-like families (12):
LOC100272326, LOC100193882, LOC100281346, LOC606408, LOC100273422, LOC103650887, LOC100193393, LOC100273920, LOC542189, LOC103625935, LOC100273536, LOC100037783

RLCK-IX receptor-like families (17):
LOC100193510, LOC103638622, LOC100216601, LOC103639799, LOC103637622, LOC100502371, LOC100382053, LOC100272561, LOC107546768, LOC100383845, LOC103636313, LOC103653883, LOC103639761, LOC103654806, Zm00001d002693, LOC100501180, LOC100193043

Subgroup 34 (5):
- LOC103636020 (probable inactive leucine-rich repeat receptor kinase XIAO)
- LOC100272330 (Putative leucine-rich repeat protein kinase family protein)
- LOC100279756 (putative leucine-rich repeat protein kinase family protein)
- LOC100304214 (Putative leucine-rich repeat protein kinase family protein)
- LOC103639431 (LRR receptor kinase SERK2)

Receptor-like (3):
LOC100281946, LOC100282434, LOC100217243

Receptor-like (2):
LOC100286175, LOC103633628

Receptor-like (9):
- LOC100286004 (uncharacterized LOC100286004)
- LOC100280241
- LOC100192584
- LOC100192644 (putative serine/threonine-protein kinase)
- LOC100282637 (protein kinase APK1B)
- LOC100278982 (probable serine/threonine-protein kinase BSK3)
- LOC100273485
- LOC100282511 (ATP binding protein)
- LOC103637689 (serine/threonine-protein kinase BSK2)

Receptor-like (9):
LOC100272878, LOC100279823, LOC100281662, LOC100283188, LOC100286253, LOC103641890, LOC103646134, LOC107546777, Zm00001d048509

Receptor-like (6):
- LOC100216921
- LOC100216997
- LOC100272420
- LOC100282372 (BRASSINOSTEROID INSENSITIVE 1-associated receptor kinase 1)
- LOC103638866 (PTI1-like tyrosine-protein kinase At3g15890)
- LOC107546772 (uncharacterized LOC107546772)

Receptor-like (7):
- LOC103645828 (G-type lectin S-receptor-like serine/threonine-protein kinase SD2-5)
- LOC100272781
- LOC103645822 (G-type lectin S-receptor-like serine/threonine-protein kinase At1g34300)
- LOC103631779 (rust resistance kinase Lr10)
- LOC103642142 (rust resistance kinase Lr10)
- LOC103641167 (rust resistance kinase Lr10)
- LOC103642144 (G-type lectin S-receptor-like serine/threonine-protein kinase SD2-5)

Subgroup 41 (11):
LOC103654364, LOC103652674, LOC100501207, LOC103648229, LOC100192804, LOC103645703, Zm00001d048793, LOC100276598, LOC100277626, LOC100383311, LOC103646603

Subgroup 42 (9):
LOC100381414 LOC100381429 LOC103626758 LOC103629715 LOC103633426 LOC103638754 LOC103654843 LOC541658 LOC541659

LRR-VI families (12):
LOC100191420, LOC100191464, LOC100191492, LOC100217021, LOC100281100, LOC100502154, LOC100527941, LOC103630463, LOC103631987, LOC103648480, LOC103651364, LOC107228386

Subgroup 44 (10):
LOC100274594, LOC100304322, LOC100501765, LOC103630489, LOC103631259, LOC103638477, LOC103639592, LOC103646048, LOC103653358, LOC103654758

LRR-VIII families (15):
LOC103641142, LOC103630507, LOC103630498, LOC103627039, Zm00001d020172, LOC100383452, Zm00001d043091, LOC100382229, Zm00001d002312, LOC103642057, LOC103646897, LOC103632695, LOC103642056, LOC103630517, LOC100192366

Subgroup 46 (5):
- LOC103652907 (receptor protein kinase TMK1)
- LOC103647995 (receptor protein kinase TMK1)
- LOC100192365 (putative leucine-rich repeat protein kinase)
- LOC103625941 (probable receptor protein kinase TMK1)
- LOC103643907 (receptor protein kinase TMK1)

MapMan bin: Protein modification > phosphorylation > TKL protein kinase superfamily
Identifier: 18.4.1
Parent bin: Protein modification > phosphorylation
Child terms with annotated genes: Protein modification > phosphorylation > TKL protein kinase superfamily > protein kinase (LRR-I) (3); Protein modification > phosphorylation > TKL protein kinase superfamily > LRR-X protein kinase families (24); Protein modification > phosphorylation > TKL protein kinase superfamily > protein kinase (LRR-XI) (32); Protein modification > phosphorylation > TKL protein kinase superfamily > protein kinase (LRR-XII) (23); Protein modification > phosphorylation > TKL protein kinase superfamily > LRR-XIII protein kinase families (7); Protein modification > phosphorylation > TKL protein kinase superfamily > protein kinase (LRR-XIV) (3); Protein modification > phosphorylation > TKL protein kinase superfamily > protein kinase (LRR-XV) (10); Protein modification > phosphorylation > TKL protein kinase superfamily > protein kinase (CrlRLK1) (17); Protein modification > phosphorylation > TKL protein kinase superfamily > protein kinase (DUF26) (31); Protein modification > phosphorylation > TKL protein kinase superfamily > protein kinase (Extensin) (8); Protein modification > phosphorylation > TKL protein kinase superfamily > protein kinase (L-lectin) (40); Protein modification > phosphorylation > TKL protein kinase superfamily > protein kinase (LRR-II) (17); Protein modification > phosphorylation > TKL protein kinase superfamily > protein kinase (LRK10-1-like) (8); Protein modification > phosphorylation > TKL protein kinase superfamily > protein kinase (LysM) (14); Protein modification > phosphorylation > TKL protein kinase superfamily > protein kinase (PERK) (17); Protein modification > phosphorylation > TKL protein kinase superfamily > protein kinase (RKF3) (2); Protein modification > phosphorylation > TKL protein kinase superfamily > G-Lectin protein kinase families (42); Protein modification > phosphorylation > TKL protein kinase superfamily > protein kinase (WAK/WAKL) (44); Protein modification > phosphorylation > TKL protein kinase superfamily > protein kinase (Crinkly-like) (8); Protein modification > phosphorylation > TKL protein kinase superfamily > protein kinase (C-Lectin) (1); Protein modification > phosphorylation > TKL protein kinase superfamily > protein kinase (Thaumatin) (2); Protein modification > phosphorylation > TKL protein kinase superfamily > URK kinase families (4); Protein modification > phosphorylation > TKL protein kinase superfamily > protein kinase (LRR-III) (36); Protein modification > phosphorylation > TKL protein kinase superfamily > protein kinase (MAP3K-RAF) (54); Protein modification > phosphorylation > TKL protein kinase superfamily > MLK protein kinase families (4); Protein modification > phosphorylation > TKL protein kinase superfamily > protein kinase (PERK-related) (3); Protein modification > phosphorylation > TKL protein kinase superfamily > receptor-like protein kinase (RLCK-II) (3); Protein modification > phosphorylation > TKL protein kinase superfamily > receptor-like protein kinase (RLCK-IV) (5); Protein modification > phosphorylation > TKL protein kinase superfamily > receptor-like protein kinase (RLCK-V) (12); Protein modification > phosphorylation > TKL protein kinase superfamily > receptor-like protein kinase (RLCK-VI) (9); Protein modification > phosphorylation > TKL protein kinase superfamily > RLCK-VII receptor-like protein kinase families (58); Protein modification > phosphorylation > TKL protein kinase superfamily > RLCK-VIII receptor-like protein kinase families (12); Protein modification > phosphorylation > TKL protein kinase superfamily > RLCK-IX receptor-like protein kinase families (17); Protein modification > phosphorylation > TKL protein kinase superfamily > protein kinase (LRR-IV) (5); Protein modification > phosphorylation > TKL protein kinase superfamily > receptor-like protein kinase (RLCK-X) (3); Protein modification > phosphorylation > TKL protein kinase superfamily > receptor-like protein kinase (RLCK-XI) (2); Protein modification > phosphorylation > TKL protein kinase superfamily > receptor-like protein kinase (RLCK-XII) (9); Protein modification > phosphorylation > TKL protein kinase superfamily > receptor-like protein kinase (RLCK-XIII) (9); Protein modification > phosphorylation > TKL protein kinase superfamily > receptor-like protein kinase (RLCK-XV) (6); Protein modification > phosphorylation > TKL protein kinase superfamily > receptor-like protein kinase (RLCK-Os) (7); Protein modification > phosphorylation > TKL protein kinase superfamily > protein kinase (DLSV) (11); Protein modification > phosphorylation > TKL protein kinase superfamily > protein kinase (LRR-V) (9); Protein modification > phosphorylation > TKL protein kinase superfamily > LRR-VI protein kinase families (12); Protein modification > phosphorylation > TKL protein kinase superfamily > protein kinase (LRR-VII) (10); Protein modification > phosphorylation > TKL protein kinase superfamily > LRR-VIII protein kinase families (15); Protein modification > phosphorylation > TKL protein kinase superfamily > protein kinase (LRR-IX) (5)
